Organism: Fragaria vesca
Source: MapMan bin assignment (PLAZA 5.0)

Genes assigned to this bin (1):
- FvH4_2g40410

MapMan bin: Multi-process regulation > phosphatidylinositol and inositol phosphate system > degradation > 5-phosphatase activities > type-IV inositol-polyphosphate 5-phosphatase
Identifier: 27.5.2.4.3
Parent bin: Multi-process regulation > phosphatidylinositol and inositol phosphate system > degradation > 5-phosphatase activities
